Fatty acid biosynthesis in Halomonas korlensis

Class: Lipid metabolism. Proteins placed by automatic annotation (unreviewed entries).

Member: enoyl-[acyl-carrier-protein] reductase (NADH) (EC 1.3.1.9); trans-2-enoyl-CoA reductase (NAD(+)) (EC 1.3.1.44). Genes: fabV (SAMN04487955_106129, A0A1I7I8Y3)
  a 2,3-saturated acyl-[ACP] + NAD(+) = a (2E)-enoyl-[ACP] + NADH + H(+) [RHEA:10240]
  a 2,3-saturated acyl-CoA + NAD(+) = a (2E)-enoyl-CoA + NADH + H(+) [RHEA:18177]
Member: 3-hydroxyacyl-[acyl-carrier-protein] dehydratase (EC 4.2.1.59); trans-2-decenoyl-[acyl-carrier-protein] isomerase (EC 5.3.3.14). Genes: fabA (SAMN04487955_11454, A0A1I7K2Y4)
  a (3R)-hydroxyacyl-[ACP] = a (2E)-enoyl-[ACP] + H2O [RHEA:13097]
  (3R)-hydroxydecanoyl-[ACP] = (2E)-decenoyl-[ACP] + H2O [RHEA:41860]
  (2E)-decenoyl-[ACP] = (3Z)-decenoyl-[ACP] [RHEA:23568]
Member: 3-oxoacyl-[acyl-carrier-protein] reductase (EC 1.1.1.100). Genes: SAMN04487955_109182 (A0A1I7J9C8), SAMN04487955_11394 (A0A1I7JZ68)
  a (3R)-hydroxyacyl-[ACP] + NADP(+) = a 3-oxoacyl-[ACP] + NADPH + H(+) [RHEA:17397]
Member: beta-ketoacyl-[acyl-carrier-protein] synthase I (EC 2.3.1.41). Genes: SAMN04487955_11455 (A0A1I7K2Z4)
  a fatty acyl-[ACP] + malonyl-[ACP] + H(+) = a 3-oxoacyl-[ACP] + holo-[ACP] + CO2 [RHEA:22836]
  (3Z)-decenoyl-[ACP] + malonyl-[ACP] + H(+) = 3-oxo-(5Z)-dodecenoyl-[ACP] + holo-[ACP] + CO2 [RHEA:54940]
Member: beta-ketoacyl-[acyl-carrier-protein] synthase I (EC 2.3.1.41); beta-ketoacyl-[acyl-carrier-protein] synthase II (EC 2.3.1.179). Genes: SAMN04487955_11396 (A0A1I7JZ50)
  a fatty acyl-[ACP] + malonyl-[ACP] + H(+) = a 3-oxoacyl-[ACP] + holo-[ACP] + CO2 [RHEA:22836]
  (9Z)-hexadecenoyl-[ACP] + malonyl-[ACP] + H(+) = 3-oxo-(11Z)-octadecenoyl-[ACP] + holo-[ACP] + CO2 [RHEA:55040]
Other members. Genes: SAMN04487955_101435 (A0A1I7FEX6), acpP (SAMN04487955_11395, A0A1I7JZ57)
